Isomerases: racemases and epimerases (EC 5.1) in the metabolic network seed_Opt171101_1 of Streptococcus pneumoniae (strain ATCC BAA-255 / R6)

- glutamate racemase (rxn00193): D-glutamate <=> L-glutamate [cytoplasm]. Genes: peg.1694. EC 5.1.1.3
- L-ribulose-5-phosphate 4-epimerase (rxn04082): D-xylulose 5-phosphate <=> L-ribulose 5-phosphate [cytoplasm]. Genes: peg.1842. EC 5.1.3.4
- D-Ribulose-5-phosphate 3-epimerase (rxn01116): D-ribulose 5-phosphate <=> D-xylulose 5-phosphate [cytoplasm]. Genes: peg.1795. EC 5.1.3.1
- L-ribulose-5-phosphate 3-epimerase (rxn02321): L-xylulose 5-phosphate <=> L-ribulose 5-phosphate [cytoplasm]. Genes: peg.1843. EC 5.1.3.22
- D-glucose 1-epimerase (rxn01171): beta-D-glucose <=> D-glucose [cytoplasm]. Genes: peg.65. EC 5.1.3.3
- dTDP-4-dehydro-6-deoxy-D-glucose 3,5-epimerase (rxn02000): dTDP-4-dehydro-beta-L-rhamnose <=> dTDP-4-dehydro-6-deoxy-alpha-D-glucose [cytoplasm]. Genes: peg.321. EC 5.1.3.13
- UDP-N-acetyl-D-glucosamine 4-epimerase (rxn00295): UDP-N-acetyl-alpha-D-galactosamine <=> UDP-N-acetyl-alpha-D-glucosamine [cytoplasm]. Genes: peg.1459 and peg.1645. EC 5.1.3.2, 5.1.3.7
- UDP-N-acetyl-D-glucosamine 2-epimerase (rxn00297): UDP-N-acetyl-alpha-D-mannosamine <=> UDP-N-acetyl-alpha-D-glucosamine [cytoplasm]. EC 5.1.3.14
- UDP-glucose 4-epimerase (rxn00214): UDP-alpha-D-galactose <=> UDP-alpha-D-glucose [cytoplasm]. Genes: peg.1459 and peg.1645. EC 5.1.3.2
- N-Acetyl-D-glucosamine 6-phosphate 2-epimerase (rxn01506): N-acetyl-D-mannosamine 6-phosphate <=> N-acetyl-beta-D-glucosamine 6-phosphate + 2 H(+) [cytoplasm]. Genes: peg.1195 or peg.1528. EC 5.1.3.9
- alanine racemase (rxn00283): D-alanine <=> L-alanine [cytoplasm]. Genes: peg.2292. EC 5.1.1.1
- LL-2,6-Diaminoheptanedioate 2-epimerase (rxn01974): meso-2,6-diaminopimelate <=> (2S,6S)-2,6-diaminopimelate [cytoplasm]. EC 5.1.1.7
